A KEGG organism pathway
Organism: Kluyvera genomosp. 3 (Prokaryotes > Bacteria > Enterobacteria > Kluyvera)
The steps and any description are KEGG's general ones. This genome's genes are matched to them by orthology.
Only part of this genome's gene assignments is listed here.

Genes
cysE (GY169_01245): (GenBank) serine O-acetyltransferase [K00640; EC 2.3.1.30]
wecA (GY169_22640): (GenBank) UDP-N-acetylglucosamine--undecaprenyl-phosphate N-acetylglucosaminephosphotransferase [K02851; EC 2.7.8.33, 2.7.8.35]
rffM (GY169_22585): (GenBank) lipopolysaccharide N-acetylmannosaminouronosyltransferase [K02852; EC 2.4.1.180]
wcaJ (GY169_08415): (GenBank) undecaprenyl-phosphate glucose phosphotransferase [K03606; EC 2.7.8.31]
wcaF (GY169_08380): putative colanic acid biosynthesis acetyltransferase WcaF [K03818; EC 2.3.1.-]
wcaB (GY169_08360): putative colanic acid biosynthesis acetyltransferase WcaB [K03819; EC 2.3.1.-]
pgaC (GY169_09585): poly-beta-1,6-N-acetyl-D-glucosamine synthase [K11936; EC 2.4.1.-]
pgaD (GY169_09580): biofilm PGA synthesis protein PgaD [K11937]
GY169_22595: TDP-N-acetylfucosamine:lipid II N-acetylfucosaminyltransferase [K12582; EC 2.4.1.325]
wcaE (GY169_08375): putative colanic acid biosynthesis glycosyltransferase WcaE [K13683; EC 2.4.-.-]
wcaC (GY169_08365): putative colanic acid biosynthesis glycosyltransferase WcaC [K13684; EC 2.4.-.-]
wcaK (GY169_08425): colanic acid/amylovoran biosynthesis protein WcaK/AmsJ [K16710]
wcaA (GY169_08355): putative colanic acid biosynthesis glycosyltransferase WcaA [K25875]

The pathway described above: Exopolysaccharide biosynthesis - Kluyvera genomosp. 3
KEGG pathway kgn00543
Class: Metabolism > Glycan biosynthesis and metabolism
